243061.5 (emmamglass/ProbioticsAndWomensHealth): Nitrogen metabolism
Organism: Mycobacterium sherrisii
7 reactions and 28 genes.
The model file names no subsystems; reactions are grouped by the subsystem or pathway that their identifiers have in BiGG, VMH, KEGG or MetaCyc, so a group may be only a fragment of its pathway.
Gene identifiers with a prefix, such as reh:H16_B0658, appear to be sequence matches in KEGG and can belong to other species.

- Ethylnitronate + O2 + H+ + FMNH2 ⇌ Acetaldehyde + Nitrite + H2O + FMN in the cytosol. ethylnitronate:oxygen 2-oxidoreductase (nitrite-forming) (EC 1.13.12.16), encoded by reh:H16_B0658 or mfj:MFLOJ_07510 or mfj:MFLOJ_05240 or dbr:Deba_1492 or mmal:CKJ54_15550 or tbh:Tbon_12450 or mfj:MFLOJ_21830 or mfj:MFLOJ_58170 or mfj:MFLOJ_15130.
- 3 NADH + 4 H+ + Nitrite → NH4OH + H2O + 3 NAD in the cytosol. ammonium-hydroxide:NADP+ oxidoreductase (EC 1.7.1.4), encoded by mnv:MNVI_09550 or puv:PUV_16850 or drt:Dret_1495 or mfj:MFLOJ_30470 or mshg:MSG_00407 or mchi:AN480_05130 or mmc:Mmcs_3231 or mfj:MFLOJ_30480.
- H2O + Nitrite + 2 Oxidizedferredoxin ⇌ 3 H+ + Nitrate + 2 Reducedferredoxin in the cytosol. Nitrite:ferredoxin oxidoreductase (EC 1.7.7.2), encoded by agv:OJF2_33350.
- N2 + 8 Reducedferredoxin + 16 H2O + 16 ATP ⇌ 8 Oxidizedferredoxin + H2 + 16 ADP + 16 Phosphate + 2 NH3 + 6 H+ in the cytosol. reduced ferredoxin:dinitrogen oxidoreductase (ATP-hydrolysing) (EC 1.18.6.1), encoded by geo:Geob_2455 or fpla:A4U99_06700 or rca:Rcas_4043 or mhw:ACT01_06160.
- R-CN + 2 H2O ⇌ NH3 + Carboxylic acid in the cytosol. Nitrile aminohydrolase (EC 3.5.5.1, 3.5.5.2, 3.5.5.5), encoded by mfj:MFLOJ_31340.
- Cyanate + H+ + H2CO3 ⇌ CO2 + Carbamate in the cytosol. Cyanate Lyase (EC 4.2.1.104), encoded by mfj:MFLOJ_26390.
- Carbamate + ATP ⇌ ADP + Carbamoylphosphate in the cytosol. ATP:carbamate phosphotransferase (EC 2.7.2.2), encoded by haxi:HAALTHF_04080n or fsy:FsymDg_3316 or mfj:MFLOJ_11960 or mfj:MFLOJ_11970.

Genes: reh:H16_B0658, mfj:MFLOJ_07510, mfj:MFLOJ_05240, dbr:Deba_1492, mmal:CKJ54_15550, tbh:Tbon_12450, mfj:MFLOJ_21830, mfj:MFLOJ_58170, mfj:MFLOJ_15130, mnv:MNVI_09550, puv:PUV_16850, drt:Dret_1495, mfj:MFLOJ_30470, mshg:MSG_00407, mchi:AN480_05130, mmc:Mmcs_3231, mfj:MFLOJ_30480, geo:Geob_2455, fpla:A4U99_06700, rca:Rcas_4043, mhw:ACT01_06160, mfj:MFLOJ_31340, mfj:MFLOJ_26390, haxi:HAALTHF_04080n, fsy:FsymDg_3316, mfj:MFLOJ_11960, mfj:MFLOJ_11970, agv:OJF2_33350